Alanine, aspartate and glutamate metabolism - Methanoplanus endosymbiosus
KEGG pathway mend00250
Organism: Methanoplanus endosymbiosus (Prokaryotes > Archaea > Methanobacteriota > Methanoplanus)
Genes are placed on KEGG's reference pathway by orthology. The organism may not use every step.
Class: Metabolism > Amino acid metabolism

GABA (gamma-Aminobutyrate) shunt (module M00027, partly present):
1. L-Glutamate => 4-Aminobutanoate. L-Glutamate <=> 4-Aminobutanoate + CO2 (R00261, EC 4.1.1.15). Catalysed by glutamate decarboxylase: L6E24_08490.
2. 4-Aminobutanoate <=> Succinate semialdehyde. Reaction R01648 or R10178. No gene is listed for this step.
3. Succinate semialdehyde => Succinate. Succinate semialdehyde + NAD+ + H2O <=> Succinate + NADH + H+ (R00713, EC 1.2.1.16). Catalysed by succinate-semialdehyde dehydrogenase / glutarate-semialdehyde dehydrogenase: L6E24_09160. Alternatively: Succinate semialdehyde + NADP+ + H2O <=> Succinate + NADPH + H+ (R00714, EC 1.2.1.16, 1.2.1.79). Catalysed by succinate-semialdehyde dehydrogenase / glutarate-semialdehyde dehydrogenase: L6E24_09160.

Further reactions:
  L-Glutamate <=> Ammonia + 2-Oxoglutarate. L-Glutamate + NAD+ + H2O <=> 2-Oxoglutarate + Ammonia + NADH + H+ (R00243, EC 1.4.1.3). Catalysed by glutamate dehydrogenase (NAD(P)+): L6E24_03880.
  L-Glutamate <=> Ammonia + 2-Oxoglutarate. L-Glutamate + NADP+ + H2O <=> 2-Oxoglutarate + Ammonia + NADPH + H+ (R00248, EC 1.4.1.13, 1.4.1.3). Catalysed by glutamate dehydrogenase (NAD(P)+): L6E24_03880; glutamate synthase (NADPH) small chain: gltA (L6E24_10860).
  L-Glutamine + 2-Oxoglutarate => L-Glutamate. 2 L-Glutamate + NADP+ <=> L-Glutamine + 2-Oxoglutarate + NADPH + H+ (R00114, EC 1.4.1.13). Catalysed by glutamate synthase (NADPH) small chain: gltA.
  L-Glutamate => L-Glutamine. ATP + L-Glutamate + Ammonia <=> ADP + Orthophosphate + L-Glutamine (R00253, EC 6.3.1.2). Catalysed by glutamine synthetase: L6E24_00105, L6E24_13850.
  L-Glutamine => Ammonia + L-Glutamate. L-Glutamine + H2O <=> L-Glutamate + Ammonia (R00256, EC 3.5.1.2, 6.3.5.5). Catalysed by carbamoyl-phosphate synthase large subunit: carB (L6E24_14160); carbamoyl-phosphate synthase small subunit: carA (L6E24_14165); phosphoribosylformylglycinamidine synthase subunit PurQ / glutaminase: purQ (L6E24_05025).
  L-Glutamine => Carbamoyl phosphate. 2 ATP + L-Glutamine + HCO3- + H2O <=> 2 ADP + Orthophosphate + L-Glutamate + Carbamoyl phosphate (R00575, EC 6.3.5.5). Catalysed by carbamoyl-phosphate synthase large subunit: carB; carbamoyl-phosphate synthase small subunit: carA.
  L-Glutamine => D-Glucosamine 6-phosphate. L-Glutamine + D-Fructose 6-phosphate <=> L-Glutamate + D-Glucosamine 6-phosphate (R00768, EC 2.6.1.16). Catalysed by glutamine---fructose-6-phosphate transaminase (isomerizing): glmS (L6E24_05390).
  L-Glutamine => 5-Phosphoribosylamine. 5-Phosphoribosylamine + Diphosphate + L-Glutamate <=> L-Glutamine + 5-Phospho-alpha-D-ribose 1-diphosphate + H2O (R01072, EC 2.4.2.14). Catalysed by amidophosphoribosyltransferase: purF (L6E24_08550).
  L-Aspartate <=> Oxaloacetate. L-Aspartate + 2-Oxoglutarate <=> Oxaloacetate + L-Glutamate (R00355, EC 2.6.1.1). Catalysed by aspartate aminotransferase: L6E24_06610, L6E24_12565.
  L-Aspartate => N6-(1,2-Dicarboxyethyl)-AMP. GTP + IMP + L-Aspartate <=> GDP + Orthophosphate + N6-(1,2-Dicarboxyethyl)-AMP (R01135, EC 6.3.4.4). Catalysed by adenylosuccinate synthase: L6E24_07930.
  N6-(1,2-Dicarboxyethyl)-AMP => Fumarate. N6-(1,2-Dicarboxyethyl)-AMP <=> Fumarate + AMP (R01083, EC 4.3.2.2). Catalysed by adenylosuccinate lyase: purB (L6E24_00835).
  L-Aspartate => N-Carbamoyl-L-aspartate. Carbamoyl phosphate + L-Aspartate <=> Orthophosphate + N-Carbamoyl-L-aspartate (R01397, EC 2.1.3.2). Catalysed by aspartate carbamoyltransferase catalytic subunit: pyrB (L6E24_11675); aspartate carbamoyltransferase regulatory subunit: pyrI (L6E24_11670).
  L-Aspartate => N-(L-Arginino)succinate. ATP + L-Citrulline + L-Aspartate <=> AMP + Diphosphate + N-(L-Arginino)succinate (R01954, EC 6.3.4.5). Catalysed by argininosuccinate synthase: L6E24_13480.
  N-(L-Arginino)succinate => Fumarate. N-(L-Arginino)succinate <=> Fumarate + L-Arginine (R01086, EC 4.3.2.1). Catalysed by argininosuccinate lyase: argH (L6E24_10475).
